Galactose metabolism - Kaistella antarctica
KEGG pathway cant00052
Organism: Kaistella antarctica (Prokaryotes > Bacteria > Bacteroidota > Kaistella)
Projected from a reference pathway through KEGG orthologs, so not all of it need apply to this organism.
Only part of this genome's gene assignments is listed here.
Class: Metabolism > Carbohydrate metabolism

## UDP-Galf biosynthesis, UDP-Glc => UDP-Galf (module M01004, complete in this genome)
(1) UDP-glucose <=> UDP-alpha-D-galactose (R00291, EC 5.1.3.2). Catalysed by UDP-glucose 4-epimerase: galE_1 (NCTC13489_00129).
(2) UDP-alpha-D-galactose <=> UDP-alpha-D-galactofuranose (R00505, EC 5.4.99.9). Catalysed by UDP-galactopyranose mutase: rfbD_1 (NCTC13489_00384).

## Further reactions
* D-Tagatose 6-phosphate <=> D-Tagatose 1,6-bisphosphate. D-Tagatose 6-phosphate + ATP <=> D-Tagatose 1,6-bisphosphate + ADP (R03236, EC 2.7.1.11). Catalysed by 6-phosphofructokinase 1: pfkA (NCTC13489_01182).
* D-Tagatose 6-phosphate <=> D-Tagatose 1,6-bisphosphate. CTP + D-Tagatose 6-phosphate <=> CDP + D-Tagatose 1,6-bisphosphate (R03237, EC 2.7.1.11). Catalysed by 6-phosphofructokinase 1: pfkA.
* D-Tagatose 6-phosphate <=> D-Tagatose 1,6-bisphosphate. UTP + D-Tagatose 6-phosphate <=> UDP + D-Tagatose 1,6-bisphosphate (R03238, EC 2.7.1.11). Catalysed by 6-phosphofructokinase 1: pfkA.
* D-Tagatose 6-phosphate <=> D-Tagatose 1,6-bisphosphate. ITP + D-Tagatose 6-phosphate <=> IDP + D-Tagatose 1,6-bisphosphate (R03239, EC 2.7.1.11). Catalysed by 6-phosphofructokinase 1: pfkA.
* alpha-D-Glucose <=> alpha-D-Glucose 6-phosphate. ATP + alpha-D-Glucose <=> ADP + alpha-D-Glucose 6-phosphate (R01786, EC 2.7.1.2). Catalysed by glucokinase: glk (NCTC13489_00884); glucokinase: glcK (NCTC13489_02249).
* D-Glucose 1-phosphate <=> alpha-D-Glucose 6-phosphate (R00959, EC 5.4.2.2). Catalysed by phosphoglucomutase: pgcA (NCTC13489_00840).

## Modules complete in this genome
* UDP-Galf biosynthesis, UDP-Glc => UDP-Galf (M01004)
